Myo-inositol biosynthesis

Organism: Picea abies
Source: Plant Reactome R-PAB-1119378; GO: inositol biosynthetic process (GO:0006021)

Inferred computationally, by protein orthology, from the curated rice pathway; names of forms and residue numbers follow that pathway's proteins.

Parent pathway: Secondary metabolism

Steps:

(1) Conversion of Glu-6P into Inositol-3P
Inputs: Glc6P
Outputs: I3P
Compartment: cytosol
Catalyst: Homologues of MIPS1, inositol-3-phosphate synthase activity (EC 5.5.1.4)
Where:
  Glc6P = D-glucopyranose 6-phosphate
  I3P = 1D-myo-inositol 3-phosphate
  Homologues of MIPS1 = any of MA_5176g0010, MA_10427625g0010
Leads on, in another pathway, to: Conversion of Inositol-3P into InsP2 (in Phytic acid biosynthesis (lipid-independent))

Participating genes (2): MA_10427625g0010, MA_5176g0010